Organism: Malus domestica
Source: MapMan bin assignment (PLAZA 5.0)

Genes assigned to this bin (3):
- MD02G1290200
- MD13G1218200
- MD07G1036800

MapMan bin: Protein biosynthesis > translation initiation > Pre-Initiation Complex (PIC) module > eIF2 Met-tRNA binding factor activity > eIF2-GDP recycling complex (eIF2B) > component eIF2B-beta
Identifier: 17.4.1.2.3.2
Parent bin: Protein biosynthesis > translation initiation > Pre-Initiation Complex (PIC) module > eIF2 Met-tRNA binding factor activity > eIF2-GDP recycling complex (eIF2B)
